Pathway: Glycine, serine and threonine metabolism - Pectobacterium aquaticum
KEGG pathway paqu00260
Organism: Pectobacterium aquaticum (Prokaryotes > Bacteria > Enterobacteria > Pectobacterium)
The steps and any description are KEGG's general ones. This genome's genes are matched to them by orthology.
Class: Metabolism > Amino acid metabolism

Threonine biosynthesis, aspartate => homoserine => threonine (module M00018, complete in this genome):
(1) L-Aspartate => 4-Phospho-L-aspartate. ATP + L-Aspartate <=> ADP + 4-Phospho-L-aspartate (R00480, EC 2.7.2.4). Catalysed by aspartate kinase: lysC (DMB82_0018040); bifunctional aspartokinase / homoserine dehydrogenase 1: thrA (DMB82_0017515); bifunctional aspartokinase / homoserine dehydrogenase 2: DMB82_0000820.
(2) 4-Phospho-L-aspartate => L-Aspartate 4-semialdehyde. L-Aspartate 4-semialdehyde + Orthophosphate + NADP+ <=> 4-Phospho-L-aspartate + NADPH + H+ (R02291, EC 1.2.1.11). Catalysed by aspartate-semialdehyde dehydrogenase: asd (DMB82_0018980).
(3) L-Aspartate 4-semialdehyde <=> L-Homoserine. L-Homoserine + NAD+ <=> L-Aspartate 4-semialdehyde + NADH + H+ (R01773, EC 1.1.1.3). Catalysed by bifunctional aspartokinase / homoserine dehydrogenase 1: thrA; bifunctional aspartokinase / homoserine dehydrogenase 2: DMB82_0000820. Alternatively: L-Homoserine + NADP+ <=> L-Aspartate 4-semialdehyde + NADPH + H+ (R01775, EC 1.1.1.3). Catalysed by bifunctional aspartokinase / homoserine dehydrogenase 1: thrA; bifunctional aspartokinase / homoserine dehydrogenase 2: DMB82_0000820.
(4) L-Homoserine => O-Phospho-L-homoserine. ATP + L-Homoserine <=> ADP + O-Phospho-L-homoserine (R01771, EC 2.7.1.39). Catalysed by homoserine kinase: thrB (DMB82_0017510).
(5) O-Phospho-L-homoserine => L-Threonine. O-Phospho-L-homoserine + H2O <=> L-Threonine + Orthophosphate (R01466, EC 4.2.3.1). Catalysed by threonine synthase: thrC (DMB82_0017505).

Serine biosynthesis, glycerate-3P => serine (module M00020, complete in this genome):
(1) 3-Phospho-D-glycerate <=> 3-Phosphonooxypyruvate. 3-Phospho-D-glycerate + NAD+ <=> 3-Phosphonooxypyruvate + NADH + H+ (R01513, EC 1.1.1.95). Catalysed by D-3-phosphoglycerate dehydrogenase / 2-oxoglutarate reductase: serA (DMB82_0017585).
(2) 3-Phosphonooxypyruvate <=> O-Phospho-L-serine. O-Phospho-L-serine + 2-Oxoglutarate <=> 3-Phosphonooxypyruvate + L-Glutamate (R04173, EC 2.6.1.52). Catalysed by phosphoserine aminotransferase: serC (DMB82_0008930).
(3) O-Phospho-L-serine => L-Serine. O-Phospho-L-serine + H2O <=> L-Serine + Orthophosphate (R00582, EC 3.1.3.3). Catalysed by phosphoserine phosphatase: serB (DMB82_0002710).

Glycine cleavage system (module M00621, complete in this genome):
(1) Glycine + Lipoylprotein <=> [Protein]-S8-aminomethyldihydrolipoyllysine + CO2 (R03425, EC 1.4.4.2). Catalysed by glycine cleavage system P protein (glycine dehydrogenase): gcvP (DMB82_0003805).
(2) [Protein]-S8-aminomethyldihydrolipoyllysine + Tetrahydrofolate <=> Dihydrolipoylprotein + 5,10-Methylenetetrahydrofolate + Ammonia (R04125, EC 2.1.2.10). Catalysed by glycine cleavage system T protein (aminomethyltransferase): gcvT (DMB82_0003795).
(3) Dihydrolipoylprotein => Lipoylprotein. Dihydrolipoylprotein + NAD+ <=> Lipoylprotein + NADH + H+ (R03815, EC 1.8.1.4). Catalysed by dihydrolipoyl dehydrogenase: lpdA (DMB82_0017035).
(4) From the substrate of step 2: Glycine + Tetrahydrofolate => Ammonia + 5,10-Methylenetetrahydrofolate. Glycine + Tetrahydrofolate + NAD+ <=> 5,10-Methylenetetrahydrofolate + Ammonia + CO2 + NADH + H+ (R01221, EC 1.4.1.27). Catalysed by glycine cleavage system P protein (glycine dehydrogenase): gcvP; dihydrolipoyl dehydrogenase: lpdA; glycine cleavage system T protein (aminomethyltransferase): gcvT; glycine cleavage system H protein: gcvH (DMB82_0003800).

Further reactions:
  L-Aspartate 4-semialdehyde => L-2,4-Diaminobutanoate. L-Glutamate + L-Aspartate 4-semialdehyde <=> 2-Oxoglutarate + L-2,4-Diaminobutanoate (R06977, EC 2.6.1.76). Catalysed by diaminobutyrate-2-oxoglutarate transaminase: DMB82_0010755.
  Glycine <=> L-Serine. 5,10-Methylenetetrahydrofolate + Glycine + H2O <=> Tetrahydrofolate + L-Serine (R00945, EC 2.1.2.1). Catalysed by glycine hydroxymethyltransferase: DMB82_0006060.
  L-Serine => Pyruvate. L-Serine <=> Pyruvate + Ammonia (R00220, EC 4.3.1.17, 4.3.1.19). Catalysed by L-serine dehydratase: DMB82_0006860, DMB82_0011370; threonine dehydratase: DMB82_0013255, ilvA (DMB82_0019315).
  L-Serine + L-Homocysteine => L-Cystathionine. L-Serine + L-Homocysteine <=> L-Cystathionine + H2O (R01290, EC 4.2.1.22). Catalysed by cystathionine beta-synthase: DMB82_0018760.
  L-2,4-Diaminobutanoate => 1,3-Diaminopropane. L-2,4-Diaminobutanoate <=> 1,3-Diaminopropane + CO2 (R07650, EC 4.1.1.86). Catalysed by L-2,4-diaminobutyrate decarboxylase: DMB82_0010760.
  Glycine <=> L-2-Amino-3-oxobutanoic acid. Acetyl-CoA + Glycine <=> CoA + L-2-Amino-3-oxobutanoic acid (R00371, EC 2.3.1.29). Catalysed by glycine C-acetyltransferase: DMB82_0019540.
  L-Allothreonine => L-2-Amino-3-oxobutanoic acid. L-Allothreonine + NADP+ <=> L-2-Amino-3-oxobutanoic acid + NADPH + H+ (R10851, EC 1.1.1.381). Catalysed by 3-hydroxy acid dehydrogenase / malonic semialdehyde reductase: ydfG (DMB82_0010770).
  L-Threonine => 2-Oxobutanoate. L-Threonine <=> 2-Oxobutanoate + Ammonia (R00996, EC 4.3.1.19). Catalysed by threonine dehydratase: DMB82_0013255, ilvA.
  L-Threonine => L-2-Amino-3-oxobutanoic acid. L-Threonine + NAD+ <=> L-2-Amino-3-oxobutanoic acid + NADH + H+ (R01465, EC 1.1.1.103). Catalysed by threonine 3-dehydrogenase: tdh (DMB82_0019535).
  L-Serine => L-Cysteine. L-Serine + Hydrogen sulfide <=> L-Cysteine + H2O (R00891, EC 4.2.1.22). Catalysed by cystathionine beta-synthase: DMB82_0018760.
  L-Serine => Phosphatidylserine. CDP-diacylglycerol + L-Serine <=> CMP + Phosphatidylserine (R01800, EC 2.7.8.8). Catalysed by CDP-diacylglycerol---serine O-phosphatidyltransferase: pssA (DMB82_0004730).
  L-Serine => L-Tryptophan. L-Serine + Indoleglycerol phosphate <=> L-Tryptophan + D-Glyceraldehyde 3-phosphate + H2O (R02722, EC 4.2.1.20). Catalysed by tryptophan synthase alpha chain: trpA (DMB82_0010990); tryptophan synthase beta chain: trpB (DMB82_0010985).
  D-Glycerate <=> Hydroxypyruvate. D-Glycerate + NAD+ <=> Hydroxypyruvate + NADH + H+ (R01388, EC 1.1.1.29, 1.1.1.81). Catalysed by glycerate dehydrogenase: DMB82_0008590; glyoxylate/hydroxypyruvate/2-ketogluconate reductase: ghrB (DMB82_0020015).
  D-Glycerate <=> Hydroxypyruvate. D-Glycerate + NADP+ <=> Hydroxypyruvate + NADPH + H+ (R01392, EC 1.1.1.79, 1.1.1.81). Catalysed by glyoxylate/hydroxypyruvate/2-ketogluconate reductase: ghrB.
  D-Glycerate => 2-Phospho-D-glycerate. D-Glycerate + ATP <=> 2-Phospho-D-glycerate + ADP (R08572, EC 2.7.1.165). Catalysed by glycerate 2-kinase: DMB82_0004475.
  2-Phospho-D-glycerate <=> 3-Phospho-D-glycerate (R01518, EC 5.4.2.11). Catalysed by 2,3-bisphosphoglycerate-dependent phosphoglycerate mutase: gpmA (DMB82_0014125); 2,3-bisphosphoglycerate-dependent phosphoglycerate mutase: gpmB (DMB82_0017550).

Modules complete in this genome:
  Serine biosynthesis, glycerate-3P => serine (M00020)
  Threonine biosynthesis, aspartate => homoserine => threonine (M00018)
  Glycine cleavage system (M00621)
